Gluconeogenesis in Simplicispira suum SC1-8

Genome GCF_003008595.1 (Betaproteobacteria); 4 of 6 orthologous groups present.

- PpsA, Phosphoenolpyruvate synthase/pyruvate phosphate dikinase (COG0574; EC 2.7.9.1;EC 2.7.9.2): C6571_RS13815 (WP_106447200.1, 802 aa)
- PckG, Phosphoenolpyruvate carboxykinase, GTP-dependent (COG1274; EC 4.1.1.32): C6571_RS06775 (WP_106446012.1, 622 aa)
- Fbp, Fructose-1,6-bisphosphatase (COG0158; EC 3.1.3.11): C6571_RS01305 (WP_106445098.1, 337 aa)
- SuhB, Archaeal fructose-1,6-bisphosphatase (COG0483; EC 3.1.3.11): C6571_RS12955 (WP_106447048.1, 304 aa)
Not found in this genome: PckA (COG1866), FbpC (COG3855)
